Glycine biosynthesis in Pedobacter nutrimenti

Class: Amino-acid biosynthesis. Proteins placed by automatic annotation (unreviewed entries).

Sub-pathway: glycine from L-serine
Step 1 of 1: glycine hydroxymethyltransferase (EC 2.1.2.1). Genes: glyA (B0O44_109226, A0A318UB50)
  (6R)-5,10-methylene-5,6,7,8-tetrahydrofolate + glycine + H2O = (6S)-5,6,7,8-tetrahydrofolate + L-serine [RHEA:15481]
